Pyridoxine 5'-phosphate biosynthesis in Nitrosomonas marina

Class: Cofactor biosynthesis. Proteins placed by automatic annotation (unreviewed entries).

Sub-pathway: pyridoxine 5'-phosphate from D-erythrose 4-phosphate
Step 3 of 5: phosphoserine transaminase (EC 2.6.1.52). Genes: serC (SAMN05216326_1484, A0A1I0G0Q2)
  4-(phosphooxy)-L-threonine + 2-oxoglutarate = (R)-3-hydroxy-2-oxo-4-phosphooxybutanoate + L-glutamate [RHEA:16573]
  O-phospho-L-serine + 2-oxoglutarate = 3-phosphooxypyruvate + L-glutamate [RHEA:14329]
Step 4 of 5: 4-hydroxythreonine-4-phosphate dehydrogenase (EC 1.1.1.262). Genes: pdxA (SAMN05216326_102134, A0A1H9YTB9)
  4-(phosphooxy)-L-threonine + NAD(+) = 3-amino-2-oxopropyl phosphate + CO2 + NADH [RHEA:32275]
Step 5 of 5: pyridoxine 5'-phosphate synthase (EC 2.6.99.2). Genes: pdxJ (SAMN05216326_10530, A0A1H9ZS92)
  3-amino-2-oxopropyl phosphate + 1-deoxy-D-xylulose 5-phosphate = pyridoxine 5'-phosphate + phosphate + 2 H2O + H(+) [RHEA:15265]
